# Nitrogen metabolism - Gleimia hominis
KEGG pathway ghm00910
Organism: Gleimia hominis (Prokaryotes > Bacteria > Actinomycetota > Gleimia)
Projected from a reference pathway through KEGG orthologs, so not all of it need apply to this organism.
Class: Metabolism > Energy metabolism

[Dissimilatory nitrate reduction, nitrate => ammonia (module M00530, complete in this genome)]
(1) Nitrate => Nitrite. Nitrite + Acceptor + H2O <=> Nitrate + Reduced acceptor (R00798, EC 1.7.99.-). Catalysed by nitrate reductase / nitrite oxidoreductase, alpha subunit: CJ187_008600; nitrate reductase / nitrite oxidoreductase, beta subunit: narH (CJ187_008605); nitrate reductase gamma subunit: narI (CJ187_008620). Alternatively: Nitrate + Hydroquinone <=> Nitrite + Quinone + H2O (R09497, EC 1.7.5.1). Catalysed by nitrate reductase / nitrite oxidoreductase, alpha subunit: CJ187_008600; nitrate reductase / nitrite oxidoreductase, beta subunit: narH; nitrate reductase gamma subunit: narI.
(2) Nitrite => Ammonia. Ammonia + 2 H2O + 6 Ferricytochrome c <=> Nitrite + 6 Ferrocytochrome c + 6 H+ (R05712, EC 1.7.2.2). Catalysed by nitrite reductase (cytochrome c-552): CJ187_005565; cytochrome c nitrite reductase small subunit: nrfH (CJ187_005560).

[Denitrification, nitrate => nitrogen (module M00529, partly present)]
(1) Nitrate <=> Nitrite. Reaction R00798 (CJ187_008600, narH, narI), as in step 1 of module M00530.
(2) Nitrite => Nitric oxide. Nitric oxide + H2O + Ferricytochrome c <=> Nitrite + Ferrocytochrome c + H+ (R00783, EC 1.7.2.1). Catalysed by nitrite reductase (NO-forming): CJ187_004335. Alternatively: Nitric oxide + H2O + Oxidized azurin <=> Nitrite + Reduced azurin + H+ (R00785, EC 1.7.2.1). Catalysed by nitrite reductase (NO-forming): CJ187_004335.
(3) Nitric oxide => Nitrous oxide. Reaction R00294. No gene is listed for this step.
(4) Nitrous oxide => Nitrogen. Reaction R02804. No gene is listed for this step.

[Further reactions]
  Carbamoyl phosphate => Carbamate. ATP + Carbamate <=> ADP + Carbamoyl phosphate (R01395, EC 2.7.2.2). Catalysed by carbamate kinase: arcC (CJ187_007670).
  Ammonia => L-Glutamine. ATP + L-Glutamate + Ammonia <=> ADP + Orthophosphate + L-Glutamine (R00253, EC 6.3.1.2). Catalysed by glutamine synthetase: CJ187_002645, glnA (CJ187_002915).
  L-Glutamate <=> Ammonia. L-Glutamate + NAD+ + H2O <=> 2-Oxoglutarate + Ammonia + NADH + H+ (R00243, EC 1.4.1.3). Catalysed by glutamate dehydrogenase (NAD(P)+): CJ187_004960.
  L-Glutamate <=> Ammonia. L-Glutamate + NADP+ + H2O <=> 2-Oxoglutarate + Ammonia + NADPH + H+ (R00248, EC 1.4.1.3, 1.4.1.4). Catalysed by glutamate dehydrogenase (NAD(P)+): CJ187_004960; glutamate dehydrogenase (NADP+): gdhA (CJ187_009095).

[Other genes on the map]
  CJ187_008595: nitrate/nitrite transporter [K02575]

[Modules complete in this genome]
  Dissimilatory nitrate reduction, nitrate => ammonia (M00530)
